L-lysine degradation via saccharopine pathway in Verruconis gallopava

Class: Amino-acid degradation. Proteins placed by automatic annotation (unreviewed entries).

Other members. Genes: PV09_07679 (A0A0D2AP93)
